Glutamine biosynthesis in Olleya Bg11-27

Genome GCF_002831645.1 (Bacteroidota); 6 of 6 orthologous groups present.

- GdhA, Glutamate dehydrogenase (COG0334; EC 1.4.1.2;EC 1.4.1.4): CW732_RS01880 (WP_101015568.1, 447 aa), CW732_RS09230 (WP_101017966.1, 367 aa), CW732_RS15310 (WP_101019154.1, 434 aa), CW732_RS19275 (WP_101020761.1, 408 aa)
- GlnA, Glutamine synthetase (COG0174; EC 6.3.1.2): CW732_RS17525 (WP_101020056.1, 339 aa)
- GltB1, Glutamate synthase domain 1 (COG0067; EC 1.4.1.13): CW732_RS02730 (WP_101015723.1, 1498 aa)
- GltB2, Glutamate synthase domain 2 (COG0069; EC 1.4.1.13): CW732_RS02730 (WP_101015723.1, 1498 aa), CW732_RS10970 (WP_101018265.1, 536 aa), CW732_RS15655 (WP_101019292.1, 517 aa)
- GltB3, Glutamate synthase domain 3 (COG0070; EC 1.4.1.13): CW732_RS02730 (WP_101015723.1, 1498 aa)
- GltD, NADPH-dependent glutamate synthase small chain (COG0493; EC 1.4.1.13): CW732_RS02735 (WP_101015724.1, 488 aa)
